arsenic detoxification (yeast) in Saccharina latissima
Subsystem of 16bestgem Saccharina latissima FEMALE, a genome-scale metabolic model of Saccharina latissima. It holds 3 reactions and 3 genes.

1. arsenate reductase (glutaredoxin) (RXN-982)
   arsenate + glutathione + a reduced glutaredoxin + 2 H+ → arsenous acid + a [glutaredoxin]-glutathione disulfide + H2O  (cytosol)
   Genes: (S_latissima_F_contig497_12476_1) or (S_latissima_F_contig1252_1921_1) or (S_latissima_F_contig331_9966_1)

2. RXN-21019
   arsenous acid + 3 glutathione → arsenic triglutathione + 3 H2O  (cytosol)

3. RXN-22315
   arsenous acid ⇌ arsenite + H+  (cytosol)

Genes: S_latissima_F_contig497_12476_1, S_latissima_F_contig1252_1921_1, S_latissima_F_contig331_9966_1